MapMan bin: Protein biosynthesis > ribosome biogenesis > large ribosomal subunit (LSU) > LSU proteome > component RPL9
Species: Utricularia gibba
Database: MapMan bin assignment (PLAZA 5.0)
Identifier: 17.1.2.1.8
Parent bin: Protein biosynthesis > ribosome biogenesis > large ribosomal subunit (LSU) > LSU proteome

Genes assigned to this bin (4):
- unitig_90.g27505
- unitig_85.g27207
- unitig_578.g16679
- unitig_736.g22894
